D-alanine biosynthesis in Kaistella treverensis

Class: Amino-acid biosynthesis. Proteins placed by automatic annotation (unreviewed entries).

Sub-pathway: D-alanine from L-alanine
Step 1 of 1: alanine racemase (EC 5.1.1.1). Genes: SAMN05421638_1409 (A0A1I3LYA9)
  L-alanine = D-alanine [RHEA:20249]
